Isopentenyl diphosphate biosynthesis via DXP pathway in Hymenobacter chitinivorans DSM 11115

Class: Isoprenoid biosynthesis. Proteins placed by automatic annotation (unreviewed entries).

Sub-pathway: isopentenyl diphosphate from 1-deoxy-D-xylulose 5-phosphate
Step 1 of 6: 1-deoxy-D-xylulose-5-phosphate reductoisomerase (EC 1.1.1.267). Genes: dxr (CLV45_4601, A0A2M9AQD6)
  2-C-methyl-D-erythritol 4-phosphate + NADP(+) = 1-deoxy-D-xylulose 5-phosphate + NADPH + H(+) [RHEA:13717]
Step 2 of 6: 2-C-methyl-D-erythritol 4-phosphate cytidylyltransferase (EC 2.7.7.60). Genes: ispD (CLV45_4218, A0A2M9AS38)
  2-C-methyl-D-erythritol 4-phosphate + CTP + H(+) = 4-CDP-2-C-methyl-D-erythritol + diphosphate [RHEA:13429]
Step 3 of 6: 4-(cytidine 5'-diphospho)-2-C-methyl-D-erythritol kinase (EC 2.7.1.148). Genes: ispE (CLV45_0323, A0A2M9BLU8)
  4-CDP-2-C-methyl-D-erythritol + ATP = 4-CDP-2-C-methyl-D-erythritol 2-phosphate + ADP + H(+) [RHEA:18437]
Step 4 of 6: 2-C-methyl-D-erythritol 2,4-cyclodiphosphate synthase (EC 4.6.1.12). Genes: ispF (CLV45_4372, A0A2M9ASQ0)
  4-CDP-2-C-methyl-D-erythritol 2-phosphate = 2-C-methyl-D-erythritol 2,4-cyclic diphosphate + CMP [RHEA:23864]
Step 5 of 6: (E)-4-hydroxy-3-methylbut-2-enyl-diphosphate synthase (flavodoxin) (EC 1.17.7.3); (E)-4-hydroxy-3-methylbut-2-enyl-diphosphate synthase (ferredoxin) (EC 1.17.7.1). Genes: ispG (CLV45_2024, A0A2M9BRM5)
  (2E)-4-hydroxy-3-methylbut-2-enyl diphosphate + oxidized [flavodoxin] + H2O + 2 H(+) = 2-C-methyl-D-erythritol 2,4-cyclic diphosphate + reduced [flavodoxin] [RHEA:43604]
  (2E)-4-hydroxy-3-methylbut-2-enyl diphosphate + 2 oxidized [2Fe-2S]-[ferredoxin] + H2O = 2-C-methyl-D-erythritol 2,4-cyclic diphosphate + 2 reduced [2Fe-2S]-[ferredoxin] + H(+) [RHEA:26119]
Step 6 of 6: 4-hydroxy-3-methylbut-2-enyl diphosphate reductase (EC 1.17.7.4). Genes: ispH (CLV45_0198, A0A2M9BLG0)
  isopentenyl diphosphate + 2 oxidized [2Fe-2S]-[ferredoxin] + H2O = (2E)-4-hydroxy-3-methylbut-2-enyl diphosphate + 2 reduced [2Fe-2S]-[ferredoxin] + 2 H(+) [RHEA:24488]
  dimethylallyl diphosphate + 2 oxidized [2Fe-2S]-[ferredoxin] + H2O = (2E)-4-hydroxy-3-methylbut-2-enyl diphosphate + 2 reduced [2Fe-2S]-[ferredoxin] + 2 H(+) [RHEA:24825]
Step 6 of 6: 4-hydroxy-3-methylbut-2-enyl diphosphate reductase (EC 1.17.7.4). Genes: ispH (CLV45_3793, A0A2M9B5C9)
  dimethylallyl diphosphate + 2 oxidized [2Fe-2S]-[ferredoxin] + H2O = (2E)-4-hydroxy-3-methylbut-2-enyl diphosphate + 2 reduced [2Fe-2S]-[ferredoxin] + 2 H(+) [RHEA:24825]
  isopentenyl diphosphate + 2 oxidized [2Fe-2S]-[ferredoxin] + H2O = (2E)-4-hydroxy-3-methylbut-2-enyl diphosphate + 2 reduced [2Fe-2S]-[ferredoxin] + 2 H(+) [RHEA:24488]
